Organism: Streptomyces lincolnensis. Proteins placed by automatic annotation (unreviewed entries).

Member: 3-hydroxyacyl-CoA dehydrogenase (EC 1.1.1.35). Genes: SLINC_6406 (A0A1B1MJ42), SLINC_7164 (A0A1B1MLC4)
  a (3S)-3-hydroxyacyl-CoA + NAD(+) = a 3-oxoacyl-CoA + NADH + H(+) [RHEA:22432]

Pathway: fatty acid beta-oxidation (lipid metabolism) in Streptomyces lincolnensis.
